Cell cycle organisation > germline development > central cell fertilization
Trifolium pratense, MapMan bin assignment (PLAZA 5.0)

Identifier: 13.7.3
Parent bin: Cell cycle organisation > germline development
Child terms with annotated genes: Cell cycle organisation > germline development > central cell fertilization > regulatory factor (GLAUCE) (1)

Cell cycle organisation > germline development > central cell fertilization > regulatory factor (GLAUCE) (1):
TPR.G32195
